Arginine biosynthesis - Luteimicrobium xylanilyticum
KEGG pathway lxl00220
Organism: Luteimicrobium xylanilyticum (Prokaryotes > Bacteria > Actinomycetota > Luteimicrobium)
The steps and any description are KEGG's general ones. This genome's genes are matched to them by orthology.
Class: Metabolism > Amino acid metabolism

## Ornithine-ammonia cycle (module M00978, complete in this genome)
1) Ammonia => L-Glutamine. ATP + L-Glutamate + Ammonia <=> ADP + Orthophosphate + L-Glutamine (R00253, EC 6.3.1.2). Catalysed by glutamine synthetase: glnA (KDY119_02119), KDY119_02121.
2) L-Glutamine => Carbamoyl phosphate. 2 ATP + L-Glutamine + HCO3- + H2O <=> 2 ADP + Orthophosphate + L-Glutamate + Carbamoyl phosphate (R00575, EC 6.3.5.5). Catalysed by carbamoyl-phosphate synthase large subunit: carB (KDY119_01853); carbamoyl-phosphate synthase small subunit: carA (KDY119_01854).
3) Carbamoyl phosphate => L-Citrulline. Carbamoyl phosphate + L-Ornithine <=> Orthophosphate + L-Citrulline (R01398, EC 2.1.3.3). Catalysed by ornithine carbamoyltransferase: argF (KDY119_01557).
4) L-Citrulline => N-(L-Arginino)succinate. ATP + L-Citrulline + L-Aspartate <=> AMP + Diphosphate + N-(L-Arginino)succinate (R01954, EC 6.3.4.5). Catalysed by argininosuccinate synthase: argG (KDY119_01559).
5) N-(L-Arginino)succinate => L-Arginine. N-(L-Arginino)succinate <=> Fumarate + L-Arginine (R01086, EC 4.3.2.1). Catalysed by argininosuccinate lyase: argH (KDY119_01560).
6) L-Arginine => CO2 + Ammonia. L-Arginine + 2 H2O <=> L-Ornithine + CO2 + 2 Ammonia (R13308, EC 3.5.3.27). Catalysed by arginine dihydrolase: rocD (KDY119_02898).

## Ornithine biosynthesis, glutamate => ornithine (module M00028, complete in this genome)
1) L-Glutamate => N-Acetyl-L-glutamate. Acetyl-CoA + L-Glutamate <=> CoA + N-Acetyl-L-glutamate (R00259, EC 2.3.1.1). Catalysed by amino-acid N-acetyltransferase: argA (KDY119_02968); glutamate N-acetyltransferase / amino-acid N-acetyltransferase: argJ (KDY119_01554).
2) N-Acetyl-L-glutamate => N-Acetyl-L-glutamate 5-phosphate. ATP + N-Acetyl-L-glutamate <=> ADP + N-Acetyl-L-glutamate 5-phosphate (R02649, EC 2.7.2.8). Catalysed by acetylglutamate kinase: argB (KDY119_01555).
3) N-Acetyl-L-glutamate 5-phosphate => N-Acetyl-L-glutamate 5-semialdehyde. N-Acetyl-L-glutamate 5-semialdehyde + Orthophosphate + NADP+ <=> N-Acetyl-L-glutamate 5-phosphate + NADPH + H+ (R03443, EC 1.2.1.38). Catalysed by N-acetyl-gamma-glutamyl-phosphate reductase: argC (KDY119_01553).
4) N-Acetyl-L-glutamate 5-semialdehyde => N-Acetylornithine. N-Acetylornithine + 2-Oxoglutarate <=> N-Acetyl-L-glutamate 5-semialdehyde + L-Glutamate (R02283, EC 2.6.1.11). Catalysed by acetylornithine/N-succinyldiaminopimelate aminotransferase: argD (KDY119_01556).
5) N-Acetylornithine <=> L-Ornithine. N-Acetylornithine + L-Glutamate <=> L-Ornithine + N-Acetyl-L-glutamate (R02282, EC 2.3.1.35). Catalysed by glutamate N-acetyltransferase / amino-acid N-acetyltransferase: argJ.

## Further reactions
- L-Glutamate <=> Ammonia. L-Glutamate + NAD+ + H2O <=> 2-Oxoglutarate + Ammonia + NADH + H+ (R00243, EC 1.4.1.3). Catalysed by glutamate dehydrogenase (NAD(P)+): gdhA (KDY119_02672).
- L-Glutamate <=> Ammonia. L-Glutamate + NADP+ + H2O <=> 2-Oxoglutarate + Ammonia + NADPH + H+ (R00248, EC 1.4.1.3). Catalysed by glutamate dehydrogenase (NAD(P)+): gdhA.
- L-Arginine <=> L-Citrulline. L-Arginine + H2O <=> L-Citrulline + Ammonia (R00552, EC 3.5.3.6). Catalysed by arginine deiminase: arcA (KDY119_02295).
- L-Glutamine => Ammonia. L-Glutamine + H2O <=> L-Glutamate + Ammonia (R00256, EC 3.5.1.2, 6.3.5.5). Catalysed by glutaminase: glsA (KDY119_02247), KDY119_03584; carbamoyl-phosphate synthase large subunit: carB; carbamoyl-phosphate synthase small subunit: carA; phosphoribosylformylglycinamidine synthase subunit PurQ / glutaminase: KDY119_03227.

## Modules complete in this genome
- Ornithine biosynthesis, glutamate => ornithine (M00028)
- Arginine biosynthesis, ornithine => arginine (M00844)
- Ornithine-ammonia cycle (M00978)
